MapMan bin: Amino acid metabolism > biosynthesis > shikimate family > shikimate pathway > 3-dehydroquinate synthase
Species: Olea europaea
Database: MapMan bin assignment (PLAZA 5.0)
Identifier: 4.1.5.1.2
Parent bin: Amino acid metabolism > biosynthesis > shikimate family > shikimate pathway

Genes assigned to this bin (1):
- Oeu048477.1
